A KEGG organism pathway
Organism: Nonlabens ulvanivorans (Prokaryotes > Bacteria > Bacteroidota > Nonlabens)
The steps and any description are KEGG's general ones. This genome's genes are matched to them by orthology.
Only part of this genome's gene assignments is listed here.

Reactions:
  Chloroacetic acid => Glycolate. Chloroacetic acid + H2O <=> Glycolate + Hydrochloric acid (R05287, EC 3.8.1.2). Catalysed by 2-haloacid dehalogenase: R1T42_01830.

This pathway is Chlorocyclohexane and chlorobenzene degradation - Nonlabens ulvanivorans.
KEGG pathway nul00361
Class: Metabolism > Xenobiotics biodegradation and metabolism
